One subsystem of Gut microbiome atlas model msp_0826, a genome-scale metabolic model of unclassified Anaeroplasmataceae (metagenomic species pangenome msp_0826): 52 reactions.
The model file names no subsystems; reactions are grouped by the subsystem or pathway that their identifiers have in BiGG, VMH, KEGG or MetaCyc, so a group may be only a fragment of its pathway.

1. ATP phosphohydrolase (protein-secreting), EC 3.6.1.3, 3.6.1.5, 3.6.1.8, 3.6.1.15, 3.6.3.1, 3.6.3.2, 3.6.3.3, 3.6.3.4, 3.6.3.5, 3.6.3.6, 3.6.3.7, 3.6.3.8, 3.6.3.9, 3.6.3.10, 3.6.3.11, 3.6.3.12, 3.6.3.14, 3.6.3.15, 3.6.3.16, 3.6.3.17, 3.6.3.18, 3.6.3.19, 3.6.3.20, 3.6.3.21, 3.6.3.22, 3.6.3.23, 3.6.3.24, 3.6.3.25, 3.6.3.26, 3.6.3.27, 3.6.3.28, 3.6.3.29, 3.6.3.30, 3.6.3.31, 3.6.3.32, 3.6.3.33, 3.6.3.34, 3.6.3.35, 3.6.3.36, 3.6.3.37, 3.6.3.38, 3.6.3.39, 3.6.3.40, 3.6.3.41, 3.6.3.42, 3.6.3.43, 3.6.3.44, 3.6.3.46, 3.6.3.47, 3.6.3.48, 3.6.3.49, 3.6.3.50, 3.6.3.51, 3.6.3.52, 3.6.3.53, 3.6.4.1, 3.6.4.2, 3.6.4.3, 3.6.4.4, 3.6.4.5, 3.6.4.6, 3.6.4.7, 3.6.4.8, 3.6.4.9, 3.6.4.10, 3.6.4.11, 3.6.1.-
   H2O + ATP => ADP + Phosphate + H+  (cytosol)

2. ATP pyrophosphate-lyase (cyclizing), EC 4.6.1.1
   ATP => PPi + cAMP  (cytosol)

3. ATP:AMP phosphotransferase, EC 2.7.4.3
   ATP + AMP <=> 2 ADP  (cytosol)

4. Urea amidohydrolase, EC 3.5.1.5
   H2O + 2 H+ + Urea => CO2 + 2 NH3  (cytosol)

5. Adenosine 5'-monophosphate phosphohydrolase, EC 3.1.3.5, 3.1.3.5
   H2O + AMP => Phosphate + H+ + Adenosine  (cytosol)

6. Adenosine:orthophosphate ribosyltransferase, EC 2.4.2.1
   Phosphate + H+ + Adenosine <=> Adenine + Ribose 1-phosphate  (cytosol)

7. AMP:pyrophosphate phosphoribosyltransferase, EC 2.4.2.7, 2.4.2.8
   PRPP + Adenine => PPi + AMP  (cytosol)

8. Deoxyadenosine:orthophosphate ribosyltransferase, EC 2.4.2.1, 2.4.2.4
   Phosphate + H+ + Deoxyadenosine <=> Adenine + deoxyribose-1-phosphate  (cytosol)

9. Deoxyguanosine:orthophosphate ribosyltransferase, EC 2.4.2.1, 2.4.2.4
   Phosphate + H+ + Deoxyguanosine <=> Guanine + deoxyribose-1-phosphate  (cytosol)

10. GMP:pyrophosphate phosphoribosyltransferase, EC 2.4.2.7, 2.4.2.8, 2.4.2.22
   PRPP + Guanine => PPi + GMP  (cytosol)

11. ATP:(d)GMP phosphotransferase, EC 2.7.4.8
   ATP + GMP <=> ADP + GDP  (cytosol)

12. Guanosine 5'-monophosphate phosphohydrolase, EC 3.1.3.5, 3.1.3.5
   H2O + GMP => Phosphate + H+ + Guanosine  (cytosol)

13. guanosine:orthophosphate ribosyltransferase, EC 2.4.2.1, 2.4.2.15
   Phosphate + H+ + Guanosine <=> Guanine + Ribose 1-phosphate  (cytosol)

14. inosine:orthophosphate ribosyltransferase, EC 2.4.2.1, 2.4.2.15
   Phosphate + H+ + Inosine <=> HYXN + Ribose 1-phosphate  (cytosol)

15. IMP:pyrophosphate phosphoribosyltransferase, EC 2.4.2.8
   PRPP + HYXN => PPi + IMP  (cytosol)

16. Inosine 5'-monophosphate phosphohydrolase, EC 3.1.3.5, 3.1.3.5
   H2O + IMP => Phosphate + H+ + Inosine  (cytosol)

17. IMP:NAD+ oxidoreductase, EC 1.1.1.205
   H2O + NAD + IMP <=> NADH + H+ + XMP  (cytosol)

18. Xanthosine-5'-phosphate:L-glutamine amido-ligase (AMP-forming), EC 6.3.5.2
   H2O + ATP + L-Glutamine + XMP => PPi + AMP + L-Glutamate + H+ + GMP  (cytosol)

19. Xanthosine 5'-phosphate phosphohydrolase, EC 3.1.3.5, 3.1.3.5
   H2O + XMP => Phosphate + H+ + Xanthosine  (cytosol)

20. Xanthosine:orthophosphate ribosyltransferase, EC 2.4.2.1
   Phosphate + H+ + Xanthosine <=> XAN + Ribose 1-phosphate  (cytosol)

21. XMP:pyrophosphate phosphoribosyltransferase, EC 2.4.2.22, 2.4.2.8
   PRPP + XAN => PPi + XMP  (cytosol)

22. IMP:L-aspartate ligase (GDP-forming), EC 6.3.4.4
   GTP + L-Aspartate + IMP <=> Phosphate + GDP + 2 H+ + Adenylosuccinate  (cytosol)

23. N6-(1,2-Dicarboxyethyl)AMP AMP-lyase, EC 4.3.2.2
   Adenylosuccinate <=> AMP + Fumarate  (cytosol)

24. Deoxyinosine:orthophosphate ribosyltransferase, EC 2.4.2.1, 2.4.2.4
   Phosphate + H+ + Deoxyinosine <=> HYXN + deoxyribose-1-phosphate  (cytosol)

25. P1,P4-Bis(5'-adenosyl) tetraphosphate nucleotidohydrolase, EC 3.6.1.17
   H2O + AppppA => ATP + AMP  (cytosol)

26. Guanosine-3',5'-bis(diphosphate) 3'-pyrophosphohydrolase, EC 3.1.7.2
   H2O + Guanosine 3',5'-bis(diphosphate) => PPi + GDP  (cytosol)

27. Guanosine 5'-triphosphate pyrophosphohydrolase, EC 3.6.1.8, 3.6.1.19
   H2O + GTP => PPi + GMP  (cytosol)

28. ATP:GTP 3'-pyrophosphotransferase, EC 2.7.6.5
   ATP + GTP => AMP + Guanosine 5'-triphosphate,3'-diphosphate  (cytosol)

29. GTP:pyruvate O2-phosphotransferase, EC 2.7.1.40
   GDP + Phosphoenolpyruvate => Pyruvate + GTP  (cytosol)

30. GTP pyrophosphate-lyase (cyclizing), EC 4.6.1.1, 4.6.1.2
   GTP => PPi + cGMP  (cytosol)

31. Inosine 5'-triphosphate pyrophosphohydrolase, EC 3.6.1.8, 3.6.1.19
   H2O + ITP => PPi + IMP  (cytosol)

32. ADPribose ribophosphohydrolase, EC 3.6.1.13
   H2O + ADPribose => AMP + ribose-5-phosphate  (cytosol)

33. 5-Phosphoribosylamine:pyrophosphate phosphoribosyltransferase, EC 2.4.2.14
   H2O + L-Glutamine + PRPP => PPi + L-Glutamate + 5-Phosphoribosylamine  (cytosol)

34. 5-Phospho-D-ribosylamine:glycine ligase (ADP-forming), EC 6.3.4.13
   ATP + Glycine + 5-Phosphoribosylamine => ADP + Phosphate + H+ + GAR  (cytosol)

35. 10-Formyltetrahydrofolate:5'-phosphoribosylglycinamide, EC 2.1.2.2
   10-Formyltetrahydrofolate + GAR => H+ + Tetrahydrofolate + N-Formyl-GAR  (cytosol)

36. 5'-Phosphoribosylformylglycinamide:L-glutamine amido-ligase, EC 6.3.5.3
   H2O + ATP + L-Glutamine + N-Formyl-GAR => ADP + Phosphate + L-Glutamate + H+ + 5'-Phosphoribosylformylglycinamidine  (cytosol)

37. 2-(Formamido)-N1-(5-phosphoribosyl)acetamidine cyclo-ligase, EC 6.3.3.1
   ATP + 5'-Phosphoribosylformylglycinamidine <=> ADP + Phosphate + H+ + AIR  (cytosol)

38. P1,P4-Bis(5'-nucleosyl)-tetraphosphate nucleotidohydrolase, EC 3.6.1.17
   H2O + GppppG => GTP + GMP  (cytosol)

39. P1,P4-Bis(5'-nucleosyl)-tetraphosphate nucleotidohydrolase, EC 3.6.1.17
   H2O + XppppX => XMP + XTP  (cytosol)

40. XTP pyrophosphohydrolase, EC 3.6.1.19
   H2O + XTP => PPi + XMP  (cytosol)

41. 2'-Deoxyinosine-5'-triphosphate pyrophosphohydrolase, EC 3.6.1.19
   H2O + dITP => PPi + dIMP  (cytosol)

42. 2',3'-Cyclic AMP 3'-nucleotidohydrolase, EC 3.1.4.16
   H2O + 2',3'-Cyclic AMP => 3'-AMP  (cytosol)

43. 3'-Adenosine monophosphate phosphohydrolase, EC 3.1.3.6
   H2O + 3'-AMP => Phosphate + H+ + Adenosine  (cytosol)

44. 1-(5'-Phosphoribosyl)-5-amino-4-imidazolecarboxamide:pyrophosphate, EC 2.4.2.7
   PRPP + 5-Amino-4-imidazolecarboxyamide => PPi + AICAR  (cytosol)

45. 2',3'-Cyclic GMP 3'-nucleotidohydrolase, EC 3.1.4.16
   H2O + 2',3'-Cyclic GMP => Gp  (cytosol)

46. Guanosine 3'-phosphate phosphohydrolase, EC 3.1.3.6
   H2O + Gp => Phosphate + H+ + Guanosine  (cytosol)

47. Ribonucleotide reductase: GTP, EC 1.17.4.2
   GTP + trdrd => H2O + dGTP + trdox  (cytosol)

48. 2'-Deoxyguanosine 5'-triphosphate pyrophosphohydrolase, EC 3.6.1.19
   H2O + dGTP => PPi + dGMP  (cytosol)

49. 2'-Deoxyguanosine 5'-monophosphate phosphohydrolase, EC 3.1.3.5, 3.1.3.5
   H2O + dGMP => Phosphate + H+ + Deoxyguanosine  (cytosol)

50. dGTP triphosphohydrolase, EC 3.1.5.1
   H+ + Deoxyguanosine + Triphosphate => H2O + dGTP  (cytosol)

51. ATP:(d)GMP phosphotransferase, EC 2.7.4.12, 2.7.4.8
   ATP + dGMP <=> ADP + dGDP  (cytosol)

52. dATP:pyruvate O2-phosphotransferase, EC 2.7.1.40
   Phosphoenolpyruvate + dGDP => Pyruvate + dGTP  (cytosol)

Subsystem: Purine metabolism